Pathway: Spliceosome - Phaeoacremonium minimum
KEGG pathway tmn03040
Organism: Phaeoacremonium minimum (Eukaryotes > Fungi > Ascomycetes > Sordariomycetes)
Genes are placed on KEGG's reference pathway by orthology. The organism may not use every step.
Class: Genetic Information Processing > Transcription

After transcription, eukaryotic mRNA precursors contain protein-coding exons and noncoding introns. In the following splicing, introns are excised and exons are joined by a macromolecular complex, the spliceosome. The standard spliceosome is made up of five small nuclear ribonucleoproteins (snRNPs), U1, U2, U4, U5, and U6 snRNPs, and several spliceosome-associated proteins (SAPs). Spliceosomes are not a simple stable complex, but a dynamic family of particles that assemble on the mRNA precursor and help fold it into a conformation that allows transesterification to proceed. Various spliceosome forms (e.g. A-, B- and C-complexes) have been identified.

## Genes
* UCRPA7_4965: putative branchpoint-bridging protein [K13095]
* UCRPA7_7572: putative splicing factor u2af 23 kda subunit protein [K12836]
* UCRPA7_4033: putative u2 snrnp auxilliary factor protein [K12837]
* UCRPA7_2434: putative pre-mrna-processing atp-dependent rna helicase prp5 protein [K12811; EC 5.6.2.7]
* UCRPA7_5410: putative atp-dependent rna helicase protein [K12812; EC 5.6.2.7]
* UCRPA7_2067: putative pre-mrna-splicing atp-dependent rna helicase prp28 protein [K12858; EC 5.6.2.7]
* UCRPA7_2442: putative sec63 brl domain-containing protein [K12854; EC 5.6.2.6]
* UCRPA7_3758: putative 116 kda u5 small nuclear ribonucleoprotein component protein [K12852]
* UCRPA7_1583: putative atp-dependent rna helicase dhx8 protein [K12813; EC 5.6.2.6]
* UCRPA7_1673: putative pre-mrna-splicing factor spp2 protein [K28512]
* UCRPA7_2875: putative pre-mrna-splicing factor cwc25 protein [K28450]
* UCRPA7_3089: putative cell cycle control protein cwf16 protein [K28527]
* UCRPA7_7210: putative pre-mrna-splicing factor atp-dependent rna helicase prp16 protein [K12815; EC 5.6.2.6]
* UCRPA7_7406: putative pre-mrna-processing factor 17 protein [K12816]
* UCRPA7_6365: putative prp18 domain-containing protein [K12817]
* UCRPA7_2654: putative pre-mrna-splicing factor slu7 protein [K12819]
* UCRPA7_4401: putative pre-mrna-splicing factor atp-dependent rna helicase prp22 protein [K12818; EC 5.6.2.6]
* UCRPA7_853: putative pre-mrna splicing factor atp-dependent rna helicase prp43 protein [K12820; EC 5.6.2.6]
* UCRPA7_6671: putative upf0041 domain-containing protein [K11086]
* UCRPA7_6710: putative small nuclear ribonucleoprotein sm d1 protein [K11087]
* UCRPA7_6891: putative small nuclear ribonucleoprotein sm d2 protein [K11096]
* UCRPA7_7810: putative small nuclear ribonucleoprotein sm d3 protein [K11088]
* UCRPA7_3460: putative lsm domain-containing protein [K11097]
* UCRPA7_855: putative small nuclear ribonucleoprotein f protein [K11098]
* UCRPA7_8542: putative lsm domain-containing protein [K11099]
* UCRPA7_9: putative u1 small nuclear ribonucleo protein [K11093]
* UCRPA7_4567: putative u1 small nuclear ribonucleo protein [K11095]
* UCRPA7_7607: putative pre-mrna-processing protein prp40 protein [K12821]
* UCRPA7_3861: putative atp-dependent rna helicase dbp-2 protein [K12823; EC 5.6.2.7]
* UCRPA7_3029: putative u2 small nuclear ribonucleoprotein a protein [K11092]
* UCRPA7_555: putative rna recognition domain-containing protein [K11094]
* UCRPA7_7250: putative u2 small nuclear ribonucleoprotein b protein [K11094]
* UCRPA7_6304: putative pre-mrna-splicing factor sap114 protein [K12825]
* UCRPA7_7018: putative splicing factor 3a subunit 2 protein [K12826]
* UCRPA7_3556: putative splicing factor 3a subunit 3 protein [K12827]
* UCRPA7_4032: putative splicing factor 3b subunit 1 protein [K12828]
* UCRPA7_168: putative splicing factor 3b subunit 2 protein [K12829]
* UCRPA7_1669: putative pre-mrna-splicing factor rse-1 protein [K12830]
* UCRPA7_7854: putative splicing factor 3b subunit 4 protein [K12831]
* UCRPA7_5483: putative splicing factor 3b subunit 5 protein [K12832]
* UCRPA7_2061: putative pre-mrna branch site protein p14 protein [K12833]
* UCRPA7_1752: putative pre-mrna splicing factor ini1 protein [K12834]
* UCRPA7_2306: putative splicing factor spf30 protein [K12839]
* UCRPA7_2590: putative g-patch domain-containing protein [K12840]
* UCRPA7_765: putative coatamer subunit protein [K12842]
* UCRPA7_4039: putative small nuclear ribonucleoprotein lsm2 protein [K12621]
* UCRPA7_473: putative small nuclear ribonucleo protein [K12623]
* UCRPA7_6948: putative small nuclear ribonucleo protein [K12624]
* UCRPA7_7613: putative lsm domain-containing protein [K12625]
* UCRPA7_7435: putative lsm domain-containing protein [K12626]
* UCRPA7_2366: putative small nuclear ribonucleoprotein lsm8 protein [K12627]
* UCRPA7_148: putative u4 u6 small nuclear ribonucleoprotein prp3 protein [K12843]
* UCRPA7_7695: putative u4 u6 small nuclear ribonucleoprotein prp4 protein [K12662]
* UCRPA7_5952: putative peptidyl-prolyl cis-trans isomerase h protein [K09567; EC 5.2.1.8]
* UCRPA7_7640: putative pre-mrna-processing factor 31 protein [K12844]
* UCRPA7_3452: putative snrnp and snornp protein [K12845]
* UCRPA7_1771: putative pre-mrna-splicing factor prp1 protein [K12855]
* UCRPA7_5356: putative pre-mrna-processing-splicing factor 8 protein [K12856]
* UCRPA7_5008: putative wd repeat-containing protein [K12857]
* UCRPA7_5542: putative mitosis protein dim1 protein [K12859]
* UCRPA7_7818: hypothetical protein [K12846]
* UCRPA7_3082: putative u4 tri-snrnp-associated protein [K12847]
* UCRPA7_4108: putative sart-1 family protein [K11984]
* UCRPA7_4874: putative prp38 family protein [K12849]
* UCRPA7_1607: putative cell cycle control protein [K10599; EC 2.3.2.27]
* UCRPA7_1346: putative pre-mrna-splicing factor cef-1 protein [K12860]
* UCRPA7_318: putative bcas2 family protein [K12861]
* UCRPA7_6534: putative pre-mrna-splicing factor prp46 protein [K12862]
* UCRPA7_1736: putative cwf15 cwc15 cell cycle control family protein [K12863]
* UCRPA7_5965: putative duf1716 domain-containing protein [K12864]
* UCRPA7_6149: putative heat shock protein ssb1 protein [K03283]
* UCRPA7_916: putative hsp70-like protein [K03283]
* UCRPA7_3043: putative transcriptional regulator cwf13 protein [K06063]
* UCRPA7_557: putative pre-mrna-splicing factor syf1 protein [K12867]
* UCRPA7_1746: putative syf2 splicing factor protein [K12868]
* UCRPA7_7639: putative pre-mrna-splicing factor clf1 protein [K12869]
* UCRPA7_4897: putative pre-mrna-splicing factor isy1 protein [K12870]
* UCRPA7_8588: putative peptidyl prolyl cis-trans isomerase protein [K12733; EC 5.2.1.8]
* UCRPA7_942: putative cwf18 pre-mrna splicing factor protein [K12871]
* UCRPA7_8732: putative pre-mrna splicing factor slt11 protein [K12872]
* UCRPA7_1683: putative cell cycle control protein cwf14 protein [K12873]
* UCRPA7_1670: putative intron-binding protein aquarius protein [K12874]
* UCRPA7_534: putative pre-mrna-splicing factor cwc26 protein [K13106]
* UCRPA7_4815: putative u2 snrnp component ist3 protein [K13107]
* UCRPA7_3555: putative atp-dependent rna helicase fal-1 protein [K13025; EC 5.6.2.7]
* UCRPA7_3663: putative rna-binding protein 8a protein [K12876]
* UCRPA7_7084: putative mago nashi domain protein [K12877]
* UCRPA7_1671: putative guanylate kinase protein [K12878]
* UCRPA7_1361: putative tho2 protein [K12879]
* UCRPA7_7644: putative tho complex subunit 3 protein [K12880]
* UCRPA7_6601: putative rna binding domain-containing protein [K12881]
* UCRPA7_922: putative protein mlo3-like protein [K12881]
* UCRPA7_2006: putative fms interacting protein [K13174]
* UCRPA7_7853: putative cap binding protein [K12882]
* UCRPA7_6404: putative nuclear cap-binding protein subunit 2 protein [K12883]
